# Cell cycle organisation > cytokinesis > phragmoplast disassembly > NACK-PQR signalling pathway > MAPKK-kinase (NPK/ANP)

Organism: Oropetium thomaeum
Source: MapMan bin assignment (PLAZA 5.0)

Genes assigned to this bin (2):
- Ot_Chr2_g05974
- Ot_Chr9_g02299

Identifier: 13.4.4.1.2
Parent bin: Cell cycle organisation > cytokinesis > phragmoplast disassembly > NACK-PQR signalling pathway
